# Non-homologous end-joining - Mycolicibacterium sp. HK-90
KEGG pathway myh03450
Organism: Mycolicibacterium sp. HK-90 (Prokaryotes > Bacteria > Actinomycetota > Mycolicibacterium)
Projected from a reference pathway through KEGG orthologs, so not all of it need apply to this organism.
Class: Genetic Information Processing > Replication and repair

Genes
- QU592_25235: Ku protein [K10979]
- QU592_25175: ATP-dependent DNA ligase [K01971; EC 6.5.1.1]
